# Protein biosynthesis > organelle machinery > mitochondrial ribosome > large ribosomal subunit proteome > component mtRPL3

Organism: Carica papaya
Source: MapMan bin assignment (PLAZA 5.0)

Genes assigned to this bin (1):
- Cpa.g.sc146.23

Identifier: 17.7.1.1.4
Parent bin: Protein biosynthesis > organelle machinery > mitochondrial ribosome > large ribosomal subunit proteome
